Histidine metabolism - Streptomyces explomaris
KEGG pathway sexp00340
Organism: Streptomyces explomaris (Prokaryotes > Bacteria > Actinomycetota > Streptomyces)
Genes are placed on KEGG's reference pathway by orthology. The organism may not use every step.
Only part of this genome's gene assignments is listed here.
Class: Metabolism > Amino acid metabolism

[Histidine biosynthesis, PRPP => histidine (module M00026, complete in this genome)]
(1) 5-Phospho-alpha-D-ribose 1-diphosphate <=> 1-(5-Phospho-D-ribosyl)-ATP. 1-(5-Phospho-D-ribosyl)-ATP + Diphosphate <=> ATP + 5-Phospho-alpha-D-ribose 1-diphosphate (R01071, EC 2.4.2.17). Catalysed by ATP phosphoribosyltransferase: hisG (SLV14_006567).
(2) 1-(5-Phospho-D-ribosyl)-ATP => Phosphoribosyl-AMP. Reaction R04035.
(3) Phosphoribosyl-AMP => 5-(5-Phospho-D-ribosylaminoformimino)-1-(5-phosphoribosyl)-imidazole-4-carboxamide. Phosphoribosyl-AMP + H2O <=> 5-(5-Phospho-D-ribosylaminoformimino)-1-(5-phosphoribosyl)-imidazole-4-carboxamide (R04037, EC 3.5.4.19). Catalysed by phosphoribosyl-AMP cyclohydrolase: hisI (SLV14_005889).
(4) 5-(5-Phospho-D-ribosylaminoformimino)-1-(5-phosphoribosyl)-imidazole-4-carboxamide => N-(5'-Phospho-D-1'-ribulosylformimino)-5-amino-1-(5''-phospho-D-ribosyl)-4-imidazolecarboxamide. Reaction R04640.
(5) N-(5'-Phospho-D-1'-ribulosylformimino)-5-amino-1-(5''-phospho-D-ribosyl)-4-imidazolecarboxamide => D-erythro-1-(Imidazol-4-yl)glycerol 3-phosphate. N-(5'-Phospho-D-1'-ribulosylformimino)-5-amino-1-(5''-phospho-D-ribosyl)-4-imidazolecarboxamide + L-Glutamine <=> D-erythro-1-(Imidazol-4-yl)glycerol 3-phosphate + 1-(5'-Phosphoribosyl)-5-amino-4-imidazolecarboxamide + L-Glutamate (R04558, EC 4.3.2.10). Catalysed by imidazole glycerol-phosphate synthase subunit HisF: hisF (SLV14_005880); imidazole glycerol-phosphate synthase subunit HisH: hisH (SLV14_005877).
(6) D-erythro-1-(Imidazol-4-yl)glycerol 3-phosphate => 3-(Imidazol-4-yl)-2-oxopropyl phosphate. Reaction R03457.
(7) 3-(Imidazol-4-yl)-2-oxopropyl phosphate <=> L-Histidinol phosphate. Reaction R03243.
(8) L-Histidinol phosphate => L-Histidinol. L-Histidinol phosphate + H2O <=> L-Histidinol + Orthophosphate (R03013, EC 3.1.3.15). Catalysed by histidinol-phosphatase: hisN (SLV14_002614).
(9) L-Histidinol => L-Histidinal. L-Histidinol + NAD+ <=> L-Histidinal + NADH + H+ (R03012, EC 1.1.1.23). Catalysed by histidinol dehydrogenase: hisD (SLV14_005873).
(10) L-Histidinal => L-Histidine. L-Histidinal + H2O + NAD+ <=> L-Histidine + NADH + H+ (R01163, EC 1.1.1.23). Catalysed by histidinol dehydrogenase: hisD.

[Ergothioneine biosynthesis, bacteria, histidine => ergothioneine (module M01062, partly present)]
(1) L-Glutamate + L-Cysteine => gamma-L-Glutamyl-L-cysteine. ATP + L-Glutamate + L-Cysteine <=> ADP + Orthophosphate + gamma-L-Glutamyl-L-cysteine (R00894, EC 6.3.2.2). Catalysed by glutamate---cysteine ligase: egtA (SLV14_001112).
(2) New starting compound: L-Histidine => Hercynine. L-Histidine + 3 S-Adenosyl-L-methionine + H+ <=> Hercynine + 3 S-Adenosyl-L-homocysteine (R01169, EC 2.1.1.44). Catalysed by L-histidine Nalpha-methyltransferase: egtD (SLV14_001115).
(3) gamma-L-Glutamyl-L-cysteine + Hercynine => gamma-L-Glutamyl-S-(hercyn-2-yl)-L-cysteine S-oxide. Hercynine + gamma-L-Glutamyl-L-cysteine + Oxygen <=> gamma-L-Glutamyl-S-(hercyn-2-yl)-L-cysteine S-oxide + H2O (R11013, EC 1.14.99.50). Catalysed by gamma-glutamyl hercynylcysteine S-oxide synthase: egtB (SLV14_001113).
(4) gamma-L-Glutamyl-S-(hercyn-2-yl)-L-cysteine S-oxide => S-(Hercyn-2-yl)-L-cysteine S-oxide. gamma-L-Glutamyl-S-(hercyn-2-yl)-L-cysteine S-oxide + H2O <=> S-(Hercyn-2-yl)-L-cysteine S-oxide + L-Glutamate (R11021, EC 3.5.1.118). Catalysed by gamma-glutamyl hercynylcysteine S-oxide hydrolase: egtC (SLV14_001114).
(5) S-(Hercyn-2-yl)-L-cysteine S-oxide => Ergothioneine. Reaction R11023.

[Further reactions]
4-Imidazolone-5-propanoate => N-Formimino-L-glutamate. 4-Imidazolone-5-propanoate + H2O <=> N-Formimino-L-glutamate (R02288, EC 3.5.2.7). Catalysed by imidazolonepropionase: hutI (SLV14_004896).
N-Methylhistamine => Methylimidazole acetaldehyde. N-Methylhistamine + H2O + Oxygen <=> Methylimidazole acetaldehyde + Ammonia + Hydrogen peroxide (R04674, EC 1.4.3.4). Catalysed by monoamine oxidase: SLV14_000297.

[Modules complete in this genome]
Histidine biosynthesis, PRPP => histidine (M00026)
